L-isoleucine degradation I

Organism: Zea mays
Source: CornCyc table of 20230103 (computationally predicted pathway/genome database)

Reaction steps:
1. L-isoleucine + 2-oxoglutarate => L-glutamate + (3S)-3-methyl-2-oxopentanoate (EC 2.6.1.42; BRANCHED-CHAINAMINOTRANSFERILEU-RXN)
   no enzyme is linked to this step in the database
2. (3S)-3-methyl-2-oxopentanoate + NAD+ + coenzyme A <=> 2-methylbutanoyl-CoA + NADH + CO2 (EC 1.2.1.25; 2KETO-3METHYLVALERATE-RXN)
   no enzyme is linked to this step in the database
3. 2-methylbutanoyl-CoA + an oxidized electron-transfer flavoprotein + H+ => (E)-2-methylcrotonoyl-CoA + a reduced electron-transfer flavoprotein (EC 1.3.8.5; 2-METHYLACYL-COA-DEHYDROGENASE-RXN)
   no enzyme is linked to this step in the database
4. (E)-2-methylcrotonoyl-CoA + H2O => (2S,3S)-3-hydroxy-2-methylbutanoyl-CoA (EC 4.2.1.17; TIGLYLCOA-HYDROXY-RXN)
   no enzyme is linked to this step in the database
5. NAD+ + (2S,3S)-3-hydroxy-2-methylbutanoyl-CoA => H+ + NADH + 2-methylacetoacetyl-CoA (EC 1.1.1.178; 1.1.1.178-RXN)
   no enzyme is linked to this step in the database
6. 2-methylacetoacetyl-CoA + coenzyme A <=> propanoyl-CoA + acetyl-CoA (EC 2.3.1.16; METHYLACETOACETYLCOATHIOL-RXN)
   no enzyme is linked to this step in the database

Identifier: ILEUDEG-PWY
Pathway class: L-isoleucine Degradation
Linked pathways: propanoyl-CoA -> propanoyl CoA degradation I
Evidence in the reference record: computational

Summary (from the reference record of this pathway):
In plants the branched-chain amino acids, leucine, isoleucine and valine, can be broken down. The end products of the catabolic pathways, acetyl-CoA, propionyl-CoA and acetoacetate, enter the TCA cycle to generate energy. The branched-chain amino acids promote their own degradations, but only during seed germination, senescence, or under sugar starvation. It suggests the degradation pathways provide alternative carbon sources for the plant during severe conditions. In addition, the branched-chain amino acids and their derived alpha-keto acids are cytotoxic. Thus the degradation pathways may be an important detoxification mechanism to prevent their build-up. Degradation of the three branched-chain amino acids shares the same enzymes for the initial steps. All the Arabidopsis enzymes for leucine degradation have been detected in mitochondria [PMID 14764908], suggesting a mitochondrial location of the pathway. A few later step enzymes for isoleucine and valine degradation were not detected in this organelle. Rather, they were found in peroxisomes. It is possible that the degradation of isoleucine and valine spans mitochondria and peroxisomes in Arabidopsis [PMID 14764908]. In some other plants including mung bean and sunflower, isolated peroxisomes can convert labeled branched-chain amino acids to propionyl- and acetyl-CoAs. It indicates peroxisomes could be the sole location of branched-chain amino acid degradation pathways in certain species [PMID 16666252, 16667190].
